3-deoxy-D-manno-octulosonate biosynthesis in Helicobacter valdiviensis

Class: Carbohydrate biosynthesis. Proteins placed by automatic annotation (unreviewed entries).

Sub-pathway: 3-deoxy-D-manno-octulosonate from D-ribulose 5-phosphate
Step 2 of 3: 3-deoxy-8-phosphooctulonate synthase (EC 2.5.1.55). Genes: kdsA (B6S12_04880, A0A2W6NLF0)
  D-arabinose 5-phosphate + phosphoenolpyruvate + H2O = 3-deoxy-alpha-D-manno-2-octulosonate-8-phosphate + phosphate [RHEA:14053]
